Proline degradation in Fulvivirga lutea S481

Genome GCF_017068455.1 (Bacteroidota); 2 of 2 orthologous groups present.

- AdhE, Succinate-semialdehyde dehydrogenase (COG1012; EC 1.2.1.16): JR347_RS00135 (WP_205722042.1, 481 aa), JR347_RS00335 (WP_205722080.1, 543 aa), JR347_RS03855 (WP_205722732.1, 475 aa), JR347_RS05625 (WP_205723074.1, 538 aa), JR347_RS10925 (WP_205720641.1, 454 aa), JR347_RS16920 (WP_205721762.1, 555 aa), JR347_RS17850 (WP_205721930.1, 514 aa)
- PutA, Proline dehydrogenase (COG0506; EC 1.5.5.2): JR347_RS01280 (WP_205722259.1, 394 aa)
